Organism: Melghirimyces thermohalophilus. Proteins placed by automatic annotation (unreviewed entries).

Sub-pathway: chorismate from D-erythrose 4-phosphate and phosphoenolpyruvate
Step 2 of 7: 3-dehydroquinate synthase (EC 4.2.3.4). Genes: aroB (SAMN04488112_10899, A0A1G6LRY0)
  7-phospho-2-dehydro-3-deoxy-D-arabino-heptonate = 3-dehydroquinate + phosphate [RHEA:21968]
Step 3 of 7: 3-dehydroquinate dehydratase (EC 4.2.1.10). Genes: aroQ (SAMN04488112_12026, A0A1G6Q898)
  3-dehydroquinate = 3-dehydroshikimate + H2O [RHEA:21096]
Step 4 of 7: shikimate dehydrogenase (NADP(+)) (EC 1.1.1.25); quinate/shikimate dehydrogenase [NAD(P)(+)] (EC 1.1.1.282); quinate/shikimate dehydrogenase (NAD(+)) (EC 1.1.1.24). Genes: aroE (SAMN04488112_11719, A0A1G6PMD7)
  shikimate + NADP(+) = 3-dehydroshikimate + NADPH + H(+) [RHEA:17737]
  L-quinate + NAD(+) = 3-dehydroquinate + NADH + H(+) [RHEA:22364]
  shikimate + NAD(+) = 3-dehydroshikimate + NADH + H(+) [RHEA:17741]
Step 5 of 7: shikimate kinase (EC 2.7.1.71). Genes: aroK (SAMN04488112_10199, A0A1G6HN91)
  shikimate + ATP = 3-phosphoshikimate + ADP + H(+) [RHEA:13121]
Step 6 of 7: 3-phosphoshikimate 1-carboxyvinyltransferase (EC 2.5.1.19). Genes: aroA (SAMN04488112_108109, A0A1G6LSE2)
  3-phosphoshikimate + phosphoenolpyruvate = 5-O-(1-carboxyvinyl)-3-phosphoshikimate + phosphate [RHEA:21256]
Step 7 of 7: chorismate synthase (EC 4.2.3.5). Genes: aroC (SAMN04488112_10898, A0A1G6LRW0)
  5-O-(1-carboxyvinyl)-3-phosphoshikimate = chorismate + phosphate [RHEA:21020]

Pathway: chorismate biosynthesis (metabolic intermediate biosynthesis) in Melghirimyces thermohalophilus.
